Organism: Panicum hallii
Source: MapMan bin assignment (PLAZA 5.0)

Genes assigned to this bin (1):
- Pahal.5G297800

MapMan bin: RNA processing > ribonuclease activities > RNA-dependent RNase P complex > component RPP21
Identifier: 16.6.3.7
Parent bin: RNA processing > ribonuclease activities > RNA-dependent RNase P complex
